One subsystem of EMBL GEMs Brachymonas denitrificans DSM 15123, a genome-scale metabolic model of Brachymonas denitrificans DSM 15123: 6 reactions and 5 genes.
The model file names no subsystems; reactions are grouped by the subsystem or pathway that their identifiers have in BiGG, VMH, KEGG or MetaCyc, so a group may be only a fragment of its pathway.

1. Acetyl CoA C acyltransferase  decanoyl CoA, EC 2.3.1.16
   Acetyl-CoA + Decanoyl CoA ⇌ 3-Oxododecanoyl-CoA + CoA  (cytosol)
   Genes: WP_091813140.1

2. Acetyl CoA C acyltransferase  dodecanoyl CoA
   Acetyl-CoA + Dodecanoyl CoA n C120CoA ⇌ 3-Oxotetradecanoyl-CoA + CoA  (cytosol)
   Genes: WP_091813140.1

3. Acyl CoA dehydrogenase  2 methylbutnoyl CoA, EC 1.3.99.2
   O2 + 2 2-Methylbutanoyl-CoA → 2 H2O + 2 Trans-2-Methylbut-2-enoyl-CoA  (cytosol)
   Genes: WP_091813507.1

4. Acyl CoA dehydrogenase  decanoyl CoA, EC 1.1.1, 1.3.99.3
   NAD+ + Decanoyl CoA ⇌ Trans-Dec-2-enoyl-CoA + H+ + NADH  (cytosol)
   Genes: WP_091812669.1 or WP_091818156.1

5. Acyl CoA dehydrogenase  dodecanoyl CoA
   NAD+ + Dodecanoyl CoA n C120CoA ⇌ H+ + NADH + Trans Dodec 2 enoyl CoA  (cytosol)
   Genes: WP_091812669.1 or WP_091818156.1

6. 3 hydroxyacyl CoA dehydrogenase
   NAD+ + 3-Hydroxy-2-methylpropanoate → H+ + NADH + S Methylmalonate semialdehyde  (cytosol)
   Genes: WP_091813138.1

Genes: WP_091813140.1, WP_091813507.1, WP_091812669.1, WP_091818156.1, WP_091813138.1

Subsystem: Lipids